AGORA2 Lachnospiraceae nov ERR2221097: Citric acid cycle
Organism: Lachnospiraceae nov ERR2221097
8 reactions and 7 genes.
Reactions are grouped by the subsystem they have in other AGORA2 strains.

1. Oxaloacetate synthase, reversible, EC 2.3.3.1, 2.3.3.3, 4.1.3.7
   Citrate + CoA + H+ ⇌ Acetyl-CoA + H2O + Oxaloacetate  (cytoplasm)
   Genes: ERR2221097.contigs.RAST.CDS.1664 or ERR2221097.contigs.RAST.CDS.2015

2. phosphoenolpyruvate carboxykinase, EC 4.1.1.49
   ATP + Oxaloacetate ⇌ ADP + CO2 + Phosphoenolpyruvate  (cytoplasm)
   Genes: ERR2221097.contigs.RAST.CDS.1541

3. fumarate reductase, EC 1.3.99.1
   Fumarate + Menaquinol 8 → Menaquinone 8 + Succinate  (cytoplasm)
   Genes: unknown genes and (ERR2221097.contigs.RAST.CDS.1490 or ERR2221097.contigs.RAST.CDS.1489) and unknown gene

4. succinate dehydrogenase, EC 1.3.5.2
   FAD + Succinate ⇌ FADH2 + Fumarate  (cytoplasm)
   Genes: ERR2221097.contigs.RAST.CDS.1490 or ERR2221097.contigs.RAST.CDS.1489

5. fumarate reductase, EC 1.3.99.1
   2-Demethylmenaquinol 8 + Fumarate → 2-Demethylmenaquinone 8 + Succinate  (cytoplasm)
   Genes: unknown genes and (ERR2221097.contigs.RAST.CDS.1490 or ERR2221097.contigs.RAST.CDS.1489)

6. succinate dehydrogenase (irreversible), EC 1.3.5.2
   Ubiquinone-8 + Succinate → Fumarate + Ubiquinol-8  (cytoplasm)
   Genes: (ERR2221097.contigs.RAST.CDS.1490 or ERR2221097.contigs.RAST.CDS.1489) and unknown genes

7. fumarate reductase, EC 1.3.99.1
   Fumarate + Ubiquinol-8 → Ubiquinone-8 + Succinate  (cytoplasm)

8. Fumarase, EC 4.2.1.2
   Fumarate + H2O ⇌ L-malate  (cytoplasm)
   Genes: ERR2221097.contigs.RAST.CDS.283 or ERR2221097.contigs.RAST.CDS.282